5-phospho-alpha-D-ribose 1-diphosphate biosynthesis in Mycoplasma miroungirhinis

Class: Metabolic intermediate biosynthesis. Proteins placed by automatic annotation (unreviewed entries).

Member: phosphopentomutase (EC 5.4.2.7). Genes: deoB (HLA92_00200, A0A6M4JCU0)
  alpha-D-ribose 1-phosphate = D-ribose 5-phosphate [RHEA:18793]
  2-deoxy-alpha-D-ribose 1-phosphate = 2-deoxy-D-ribose 5-phosphate [RHEA:27658]
